1347903.3 (emmamglass/ProbioticsAndWomensHealth): Sulfur metabolism
Organism: Lederbergia wuyishanensis
6 reactions and 11 genes.
The model file names no subsystems; reactions are grouped by the subsystem or pathway that their identifiers have in BiGG, VMH, KEGG or MetaCyc, so a group may be only a fragment of its pathway.
Identifiers like gst:HW35_03000 are KEGG genes, often of other species, which seem to stand in for this genome's matching genes.

- HCN + H2S2O3 ⇌ Thiocyanate + Sulfite + H+ in the cytosol. thiosulfate:cyanide sulfurtranserase (EC 2.8.1.1), encoded by gst:HW35_03000 or nph:NP_2670A.
- Alkanesulfonate + FMNH2 + O2 ⇌ FMN + RCHO + H2O + Sulfite in the cytosol. alkanesulfonate, reduced-FMN:oxygen oxidoreductase (EC 1.14.14.5), encoded by spsy:AZE41_21270 or pam:PANA_1376 or bif:N288_13555 or ana:alr4777 or bthv:CQJ30_04245.
- 3-phosphoadenylylsulfate + trdrd ⇌ Adenosine 3-5-bisphosphate + H+ + Sulfite + trdox in the cytosol. Phosphoadenylyl-Sulfate Reductase (Thioredoxin) (EC 1.8.4.8), encoded by gst:HW35_17430.
- Decylubiquinone + 2 H2S2O3 ⇌ Decylubiquinol + Tetrathionate in the cytosol. thiosulfate:6-decylubiquinone oxidoreductase (EC 1.8.5.2), encoded by and:GRQ40_02625.
- H2O + Homocysteine → 2-Oxobutyrate + NH3 + H+ + H2S in the cytosol. L-Homocysteine Hydrogen-Sulfide-Lyase (Deaminating; 2-Oxobutanoate-Forming) (EC 4.4.1.2), encoded by bsm:BSM4216_1794.
- H2O + 3-phosphoadenylylsulfate → Phosphate + APS in the cytosol. 3'-Phospho-5'-Adenylyl Sulfate 3'-Phosphohydrolase (EC 3.1.3.7), encoded by bfd:NCTC4823_01358.